Organism: Aureimonas fodinaquatilis. Proteins placed by automatic annotation (unreviewed entries).

Sub-pathway: 1-deoxy-D-xylulose 5-phosphate from D-glyceraldehyde 3-phosphate and pyruvate
Step 1 of 1: 1-deoxy-D-xylulose-5-phosphate synthase (EC 2.2.1.7). Genes: dxs (FPY71_05105, A0A5B0E1M9)
  D-glyceraldehyde 3-phosphate + pyruvate + H(+) = 1-deoxy-D-xylulose 5-phosphate + CO2 [RHEA:12605]

Pathway: 1-deoxy-D-xylulose 5-phosphate biosynthesis (metabolic intermediate biosynthesis) in Aureimonas fodinaquatilis.
